Pathway: Oxidative phosphorylation - Treponema ruminis
KEGG pathway tri00190
Organism: Treponema ruminis (Prokaryotes > Bacteria > Spirochaetota > Treponema)
Derived from the reference map by orthology, which does not show that the pathway is active here.
Class: Metabolism > Energy metabolism

Genes
  DYE50_06825: V-type ATP synthase subunit
  DYE50_08840: V-type ATP synthase subunit
  DYE50_06820: V-type ATP synthase subunit
  DYE50_08845: V-type ATP synthase subunit
  DYE50_06815: V-type ATP synthase subunit
  DYE50_08850: V-type ATP synthase subunit
  DYE50_06835: V-type ATP synthase subunit E [K02121]
  DYE50_08835: hypothetical protein [K02121]
  DYE50_08810: hypothetical protein [K02107]
  DYE50_06810: ATPase [K02123]
  DYE50_08820: ATPase [K02123]
  DYE50_06805: V-type ATP synthase subunit K [K02124]
  DYE50_08825: ATPase [K02124]
  DYE50_10965: putative manganese-dependent inorganic diphosphatase [K15986; EC 3.6.1.1]
